L-proline biosynthesis in Salmo trutta

Class: Amino-acid biosynthesis. Proteins placed by automatic annotation (unreviewed entries).

Sub-pathway: L-glutamate 5-semialdehyde from L-glutamate
Step 2 of 2: glutamate-5-semialdehyde dehydrogenase (EC 1.2.1.41); glutamate 5-kinase (EC 2.7.2.11). Genes: ALDH18A1 (A0A673XHZ3)
  L-glutamate 5-semialdehyde + phosphate + NADP(+) = L-glutamyl 5-phosphate + NADPH + H(+) [RHEA:19541]
  L-glutamate + ATP = L-glutamyl 5-phosphate + ADP [RHEA:14877]

Sub-pathway: L-glutamate 5-semialdehyde from L-ornithine
Step 1 of 1: ornithine aminotransferase (EC 2.6.1.13). Genes: OAT (A0A674D986)
  a 2-oxocarboxylate + L-ornithine = L-glutamate 5-semialdehyde + an L-alpha-amino acid [RHEA:13877]
Step 1 of 1: ornithine aminotransferase (EC 2.6.1.13). Genes: LOC115184049 (A0A674D9J3), OAT (A0A674DAG8)
  a 2-oxocarboxylate + L-ornithine = L-glutamate 5-semialdehyde + an L-alpha-amino acid [RHEA:13877]
  L-ornithine + 2-oxoglutarate = L-glutamate 5-semialdehyde + L-glutamate [RHEA:25160]
Step 1 of 1: ornithine aminotransferase (EC 2.6.1.13). Genes: LOC115184049 (A0A674D985)
  L-ornithine + 2-oxoglutarate = L-glutamate 5-semialdehyde + L-glutamate [RHEA:25160]

Sub-pathway: L-proline from L-glutamate 5-semialdehyde
Step 1 of 1: pyrroline-5-carboxylate reductase (EC 1.5.1.2). Genes: LOC115147553 (A0A673VZE8), PYCR3 (A0A673XXW6), LOC115207126 (A0A673XY08), LOC115181691 (A0A674A917), LOC115171809 (A0A674DUZ6)
  L-proline + NAD(+) = (S)-1-pyrroline-5-carboxylate + NADH + 2 H(+) [RHEA:14105]
  L-proline + NADP(+) = (S)-1-pyrroline-5-carboxylate + NADPH + 2 H(+) [RHEA:14109]
Step 1 of 1: pyrroline-5-carboxylate reductase (EC 1.5.1.2). Genes: LOC115147553 (A0A673VZD1), PYCR3 (A0A673XRJ9), LOC115207126 (A0A673XY34), LOC115171809 (A0A674DU98)
  L-proline + NADP(+) = (S)-1-pyrroline-5-carboxylate + NADPH + 2 H(+) [RHEA:14109]
  L-proline + NAD(+) = (S)-1-pyrroline-5-carboxylate + NADH + 2 H(+) [RHEA:14105]
